# Cell cycle organisation > mitosis and meiosis > meiotic recombination > meiotic double strand break initiation > accessory protein (PRD1/MEI1)

Organism: Schrenkiella parvula
Source: MapMan bin assignment (PLAZA 5.0)

Genes assigned to this bin (1):
- Sp5g13520

Identifier: 13.3.5.2.2
Parent bin: Cell cycle organisation > mitosis and meiosis > meiotic recombination > meiotic double strand break initiation
